Adenosylcobalamin biosynthesis in Caballeronia fortuita

Class: Cofactor biosynthesis. Proteins placed by automatic annotation (unreviewed entries).

Sub-pathway: cob(II)yrinate a,c-diamide from precorrin-2 (aerobic route)
Step 1 of 10: precorrin-2 C(20)-methyltransferase (EC 2.1.1.130). Genes: AWB77_04994 (A0A158D7D0)
  precorrin-2 + S-adenosyl-L-methionine = precorrin-3A + S-adenosyl-L-homocysteine + H(+) [RHEA:16841]

Sub-pathway: cob(II)yrinate a,c-diamide from sirohydrochlorin (anaerobic route)
Step 6 of 10: cobalt-precorrin-5B (C(1))-methyltransferase (EC 2.1.1.195). Genes: cbiD (AWB77_04998, A0A158D7T5)
  Co-precorrin-5B + S-adenosyl-L-methionine = Co-precorrin-6A + S-adenosyl-L-homocysteine [RHEA:26285]

Sub-pathway: adenosylcobalamin from cob(II)yrinate a,c-diamide
Step 2 of 7: corrinoid adenosyltransferase (EC 2.5.1.17). Genes: AWB77_04986 (A0A158D9E6)
  2 cob(II)alamin + reduced [electron-transfer flavoprotein] + 2 ATP = 2 adenosylcob(III)alamin + 2 triphosphate + oxidized [electron-transfer flavoprotein] + 3 H(+) [RHEA:28671]
  2 cob(II)yrinate a,c diamide + reduced [electron-transfer flavoprotein] + 2 ATP = 2 adenosylcob(III)yrinate a,c-diamide + 2 triphosphate + oxidized [electron-transfer flavoprotein] + 3 H(+) [RHEA:11528]
Step 5 of 7: adenosylcobinamide-phosphate guanylyltransferase (EC 2.7.7.62); adenosylcobinamide kinase (EC 2.7.1.156). Genes: AWB77_03366 (A0A158BXQ3)
  adenosylcob(III)inamide phosphate + GTP + H(+) = adenosylcob(III)inamide-GDP + diphosphate [RHEA:22712]
  adenosylcob(III)inamide + GTP = adenosylcob(III)inamide phosphate + GDP + H(+) [RHEA:15765]
  adenosylcob(III)inamide + ATP = adenosylcob(III)inamide phosphate + ADP + H(+) [RHEA:15769]
Step 7 of 7: adenosylcobinamide-GDP ribazoletransferase (EC 2.7.8.26). Genes: cobS (AWB77_03359, A0A158BX71)
  alpha-ribazole 5'-phosphate + adenosylcob(III)inamide-GDP = adenosylcob(III)alamin 5'-phosphate + GMP + H(+) [RHEA:23560]
  alpha-ribazole + adenosylcob(III)inamide-GDP = adenosylcob(III)alamin + GMP + H(+) [RHEA:16049]

Not placed at a step:
Member: threonine-phosphate decarboxylase (EC 4.1.1.81). Genes: AWB77_03364 (A0A158BXA5)
  O-phospho-L-threonine + H(+) = (R)-1-aminopropan-2-yl phosphate + CO2 [RHEA:11492]
Other members. Genes: cobD (AWB77_03365, A0A158BXD4), cobQ (AWB77_03367, A0A158BYL5), cobD (AWB77_04218, A0A158CJQ7), AWB77_04995 (A0A158D792), AWB77_04999 (A0A158D7A3), AWB77_05000 (A0A158D7B4), AWB77_04993 (A0A158D7B7), AWB77_04997 (A0A158D7S5)
